Glycerolipid metabolism - Sinorhizobium mexicanum
KEGG pathway emx00561
Organism: Sinorhizobium mexicanum (Prokaryotes > Bacteria > Alphaproteobacteria > Sinorhizobium)
The steps and any description are KEGG's general ones. This genome's genes are matched to them by orthology.
Class: Metabolism > Lipid metabolism

[Reactions]
- 1-Acyl-sn-glycerol 3-phosphate => Phosphatidate. Phosphatidate + CoA <=> 1-Acyl-sn-glycerol 3-phosphate + Acyl-CoA (R02241, EC 2.3.1.51). Catalysed by 1-acyl-sn-glycerol-3-phosphate acyltransferase: FKV68_17095.
- UDP-glucose => UDP-6-sulfoquinovose. UDP-glucose + Sulfite <=> UDP-6-sulfoquinovose + H2O (R05775, EC 3.13.1.1). Catalysed by UDP-sulfoquinovose synthase: FKV68_17485.
- Glycerol => sn-Glycerol 3-phosphate. ATP + Glycerol <=> ADP + sn-Glycerol 3-phosphate (R00847, EC 2.7.1.30). Catalysed by glycerol kinase: glpK (FKV68_15495), FKV68_25880.
- Acyl phosphate + sn-Glycerol 3-phosphate => 1-Acyl-sn-glycerol 3-phosphate. Acyl phosphate + sn-Glycerol 3-phosphate <=> 1-Acyl-sn-glycerol 3-phosphate + Orthophosphate (R12241, EC 2.3.1.275). Catalysed by acyl phosphate:glycerol-3-phosphate acyltransferase: plsY (FKV68_06995).
- 1,2-Diacyl-sn-glycerol => Phosphatidate. ATP + 1,2-Diacyl-sn-glycerol <=> ADP + Phosphatidate (R02240, EC 2.7.1.107). Catalysed by diacylglycerol kinase (ATP): FKV68_10810.
- Digalactosyl-diacylglycerol => 1,2-Diacyl-3-beta-D-galactosyl-sn-glycerol. Digalactosyl-diacylglycerol + H2O <=> 1,2-Diacyl-3-beta-D-galactosyl-sn-glycerol + D-Galactose (R04470, EC 3.2.1.22). Catalysed by alpha-galactosidase: FKV68_25295, FKV68_25320.
- Glycerone => Glycerone phosphate. Phosphoenolpyruvate + Glycerone <=> Pyruvate + Glycerone phosphate (R01012, EC 2.7.1.121). Catalysed by phosphoenolpyruvate---glycerone phosphotransferase subunit DhaK: dhaK (FKV68_25470), FKV68_29300; phosphoenolpyruvate---glycerone phosphotransferase subunit DhaL: FKV68_21125, FKV68_25475, FKV68_29305.
- D-Glyceraldehyde <=> D-Glycerate. D-Glyceraldehyde + NAD+ + H2O <=> D-Glycerate + NADH + H+ (R01752, EC 1.2.1.3). Catalysed by aldehyde dehydrogenase (NAD+): FKV68_31250, FKV68_08595, FKV68_08655, FKV68_16310.
- D-Glycerate => 2-Phospho-D-glycerate. D-Glycerate + ATP <=> 2-Phospho-D-glycerate + ADP (R08572, EC 2.7.1.165). Catalysed by glycerate 2-kinase: FKV68_20290, FKV68_31290.
- Glycerol <=> D-Glyceraldehyde. Glycerol + NADP+ <=> D-Glyceraldehyde + NADPH + H+ (R01041, EC 1.1.1.2). Catalysed by alcohol dehydrogenase (NADP+): FKV68_17255.
- Acyl-[acyl-carrier protein] => Acyl phosphate. Acyl-[acyl-carrier protein] + Orthophosphate <=> Acyl phosphate + Acyl-carrier protein (R12240, EC 2.3.1.274). Catalysed by phosphate acyltransferase: plsX (FKV68_06560).
